DTTP biosynthesis in Mogibacterium diversum

Class: Pyrimidine metabolism. Proteins placed by automatic annotation (unreviewed entries).

Member: thymidylate synthase (EC 2.1.1.45). Genes: thyA (C5Q96_00325, A0A2S0L2A9)
  dUMP + (6R)-5,10-methylene-5,6,7,8-tetrahydrofolate = 7,8-dihydrofolate + dTMP [RHEA:12104]
